Lipoprotein biosynthesis (diacylglyceryl transfer) in Glaciihabitans tibetensis

Class: Protein modification. Proteins placed by automatic annotation (unreviewed entries).

Member: phosphatidylglycerol--prolipoprotein diacylglyceryl transferase (EC 2.5.1.145). Genes: lgt (B0I08_101538, A0A2T0VJN6)
  L-cysteinyl-[prolipoprotein] + a 1,2-diacyl-sn-glycero-3-phospho-(1'-sn-glycerol) = an S-1,2-diacyl-sn-glyceryl-L-cysteinyl-[prolipoprotein] + sn-glycerol 1-phosphate + H(+) [RHEA:56712]
